Organism: Brassica napus
Source: PlantRegMap
Method: promoter motif matches that lie in conserved elements or pass the FunTFBS conservation filter

Targets with a functional binding site (FunTFBS) (270):
BnaA01g01750D, BnaA01g06660D, BnaA01g08900D, BnaA01g09520D, BnaA01g16710D, BnaA01g17420D, BnaA01g20070D, BnaA01g21410D, BnaA01g23150D, BnaA01g26330D, BnaA01g28550D, BnaA01g29850D, BnaA01g33120D, BnaA02g01640D, BnaA02g09940D, BnaA02g13250D, BnaA02g18630D, BnaA02g26790D, BnaA03g00190D, BnaA03g02850D, BnaA03g03120D, BnaA03g04390D, BnaA03g22140D, BnaA03g23250D, BnaA03g27450D,
BnaA03g30990D, BnaA03g35600D, BnaA03g38580D, BnaA03g45970D, BnaA03g50120D, BnaA04g01800D, BnaA04g04570D, BnaA04g05120D, BnaA04g16460D, BnaA04g18180D, BnaA04g19440D, BnaA04g20060D, BnaA04g26350D, BnaA05g03620D, BnaA05g06600D, BnaA05g13330D, BnaA05g16010D, BnaA05g16150D, BnaA05g19930D, BnaA05g23810D, BnaA05g27280D, BnaA05g29730D, BnaA05g32390D, BnaA05g32400D, BnaA05g32840D,
BnaA06g00440D, BnaA06g00860D, BnaA06g03280D, BnaA06g05050D, BnaA06g14200D, BnaA06g20440D, BnaA06g21290D, BnaA06g33730D, BnaA06g36440D, BnaA07g00230D, BnaA07g05550D, BnaA07g16960D, BnaA07g26510D, BnaA07g35550D, BnaA07g35980D, BnaA07g36430D, BnaA07g37890D, BnaA08g01480D, BnaA08g02650D, BnaA08g12380D, BnaA08g14580D, BnaA08g14910D, BnaA08g17130D, BnaA08g19100D, BnaA08g19220D,
BnaA08g20460D, BnaA08g22570D, BnaA08g24220D, BnaA08g27890D, BnaA09g02520D, BnaA09g08040D, BnaA09g08770D, BNAA09G12000D, BnaA09g13980D, BNAA09G23370D, BnaA09g23680D, BnaA09g23690D, BnaA09g24220D, BnaA09g24850D, BnaA09g24960D, BNAA09G26810D, BnaA09g31000D, BnaA09g31740D, BnaA09g45050D, BnaA09g46710D, BnaA09g47370D, BnaA09g48390D, BnaA09g48730D, BnaA10g02580D, BnaA10g07980D,
BnaA10g19120D, BnaA10g19890D, BnaA10g24280D, BnaA10g25750D, BnaA10g26640D, BnaAnng00920D, BnaAnng01470D, BnaAnng01810D, BNAANNG03470D, BnaAnng09650D, BnaAnng20140D, BnaAnng28460D, BnaAnng28470D, BnaAnng30560D, BnaAnng38430D, BnaAnng38860D, BnaC01g00710D, BnaC01g01530D, BnaC01g07420D, BnaC01g12990D, BnaC01g19750D, BnaC01g20220D, BNAC01G21220D, BnaC01g25210D, BnaC01g35840D,
BnaC01g36590D, BnaC01g38960D, BnaC01g38970D, BnaC01g39250D, BnaC02g00690D, BnaC02g01890D, BnaC02g02060D, BnaC02g02700D, BnaC02g03400D, BnaC02g04760D, BnaC02g08130D, BNAC02G17360D, BnaC02g21330D, BnaC02g36250D, BnaC02g37000D, BnaC02g43450D, BnaC03g00080D, BnaC03g01140D, BnaC03g02650D, BnaC03g03460D, BnaC03g03730D, BnaC03g04530D, BnaC03g05000D, BnaC03g06490D, BnaC03g09860D,
BnaC03g10570D, BnaC03g10820D, BnaC03g15690D, BnaC03g22000D, BnaC03g23100D, BnaC03g27480D, BnaC03g30150D, BnaC03g31390D, BnaC03g32880D, BnaC03g33940D, BnaC03g36290D, BnaC03g37550D, BnaC03g41040D, BnaC03g48480D, BnaC03g50600D, BnaC03g50610D, BnaC03g51070D, BnaC03g51490D, BnaC03g56300D, BnaC03g56570D, BnaC03g59060D, BnaC03g59930D, BnaC03g62560D, BnaC03g67450D, BnaC03g67460D,
BnaC03g71420D, BnaC03g75600D, BnaC04g03250D, BnaC04g03260D, BnaC04g17890D, BNAC04G24150D, BnaC04g29620D, BnaC04g29900D, BnaC04g30950D, BnaC04g31270D, BnaC04g31940D, BnaC04g36980D, BnaC04g40450D, BnaC04g42110D, BnaC04g42250D, BnaC04g48380D, BnaC04g50160D, BnaC04g51100D, BnaC04g52690D, BnaC04g54120D, BnaC05g02550D, BnaC05g07450D, BnaC05g08780D, BnaC05g17430D, BnaC05g18330D,
BnaC05g18340D, BnaC05g33800D, BnaC05g36510D, BnaC05g39990D, BnaC05g44060D, BnaC05g47010D, BnaC05g48140D, BnaC05g50620D, BnaC06g02760D, BnaC06g06410D, BnaC06g16490D, BnaC06g18940D, BnaC06g21290D, BnaC06g21300D, BnaC06g28630D, BnaC06g40470D, BnaC06g41680D, BnaC07g02180D, BnaC07g09880D, BnaC07g11160D, BnaC07g17480D, BnaC07g17750D, BnaC07g24530D, BnaC07g24680D, BnaC07g45510D,
BnaC07g48690D, BnaC08g00480D, BnaC08g04320D, BnaC08g06360D, BnaC08g06770D, BnaC08g06780D, BnaC08g09950D, BnaC08g14320D, BnaC08g17020D, BnaC08g17030D, BnaC08g22580D, BnaC08g25770D, BnaC08g27660D, BNAC08G41550D, BnaC08g42640D, BnaC09g04310D, BnaC09g07520D, BnaC09g16740D, BnaC09g20230D, BnaC09g26420D, BnaC09g29790D, BnaC09g36570D, BnaC09g37470D, BnaC09g37670D, BnaC09g42220D,
BnaCnng00550D, BnaCnng01270D, BnaCnng06270D, BnaCnng06280D, BnaCnng11900D, BnaCnng16060D, BnaCnng20400D, BnaCnng22470D, BnaCnng27040D, BnaCnng35000D, BnaCnng43880D, BnaCnng49880D, BNACNNG50560D, BnaCnng51680D, BnaCnng60130D, BnaCnng61810D, BnaCnng68290D, BnaCnng74390D, BnaCnng78280D, BnaUnng00930D

Regulon: BnaA07g18730D targets
